Purine nucleoside salvage in Rhizophagus irregularis DAOM 181602=DAOM 197198

Class: Purine metabolism. Proteins placed by automatic annotation (unreviewed entries).

Member: purine-nucleoside phosphorylase (EC 2.4.2.1). Genes: GLOIN_2v1473020 (U9UML3)
  a purine D-ribonucleoside + phosphate = a purine nucleobase + alpha-D-ribose 1-phosphate [RHEA:19805]
